Regulon: evm.TU.supercontig_64.115 targets
Species: Carica papaya
Database: PlantRegMap
Method: promoter motif matches that lie in conserved elements or pass the FunTFBS conservation filter

Targets with a functional binding site (FunTFBS) (3):
evm.TU.supercontig_100.10, evm.TU.supercontig_43.59, evm.TU.supercontig_8.223

Targets with a motif in a conserved element (47):
evm.TU.supercontig_179.40 evm.TU.supercontig_102.10 evm.TU.supercontig_227.9 evm.TU.supercontig_56.65 evm.TU.supercontig_12.108 evm.TU.supercontig_4.219 evm.TU.supercontig_66.9 evm.TU.supercontig_71.73 evm.TU.supercontig_36.127 evm.TU.supercontig_38.53 evm.TU.supercontig_55.156 evm.TU.supercontig_27.165 evm.TU.supercontig_0.146 evm.TU.supercontig_130.26 evm.TU.supercontig_70.2 evm.TU.supercontig_6.188 evm.TU.supercontig_3.324 evm.TU.supercontig_58.89 evm.TU.supercontig_43.94 evm.TU.supercontig_6.247 evm.TU.supercontig_80.13 evm.TU.supercontig_84.67 evm.TU.supercontig_102.24 evm.TU.supercontig_43.33 evm.TU.supercontig_174.9
evm.TU.supercontig_467.2 evm.TU.supercontig_39.91 evm.TU.supercontig_78.66 evm.TU.supercontig_108.46 evm.TU.supercontig_80.24 evm.TU.supercontig_18.7 evm.TU.supercontig_6.233 evm.TU.supercontig_62.12 evm.TU.supercontig_130.27 evm.TU.supercontig_12.85 evm.TU.supercontig_18.57 evm.TU.supercontig_97.14 evm.TU.supercontig_198.11 evm.TU.supercontig_5.118 evm.TU.supercontig_31.92 evm.TU.supercontig_3.488 evm.TU.supercontig_5.176 evm.TU.supercontig_73.48 evm.TU.supercontig_13.302 evm.TU.supercontig_127.35 evm.TU.supercontig_1175.1 evm.TU.supercontig_580.1
